Organism: Mus musculus (translated from human by orthology)
Evidence: text mining, prediction, high-throughput screens or automatic expansion of pathway diagrams; not curated as such by hand

Text-mined or predicted regulation:
- Calm1 (Calmodulin-1) acts on [this gene product] [REACH; PMID 33456492]
- Cdk1 (Cyclin-dependent kinase 1) acts on [this gene product] [NetworKIN; PMID 17570479]
- Cdk2 (Cyclin-dependent kinase 2) acts on [this gene product] [NetworKIN; PMID 17570479]
- Cdk7 (Cyclin-dependent kinase 7) acts on [this gene product] [RLIMS-P; PMID 24409147]
- Hrh1 (Histamine H1 receptor) acts on [this gene product] [Sparser; PMID 12558965]
- Igf1 (Insulin-like growth factor 1) acts on [this gene product] [Sparser; PMID 28611445]
- Ngf (Beta-nerve growth factor) acts on [this gene product] [Sparser; PMID 26739108]
- Nt5dc2 acts on [this gene product] [REACH; PMID 32778969]
- Pak4 (Serine/threonine-protein kinase PAK 4) acts on [this gene product] [REACH; PMID 34238765]
- Prkacb (cAMP-dependent protein kinase catalytic subunit beta) acts on [this gene product] [NetworKIN; PMID 17570479]
- Uts2 (Urotensin-2) acts on [this gene product] [REACH; PMID 20025629]
- Hif1a (Hypoxia-inducible factor 1-alpha) induces transcription of [this gene product] [ExTRI; PMID 10849669, 18465225, 20043814, 20143408, 21835053]
- Atf2 (Cyclic AMP-dependent transcription factor ATF-2) induces transcription of [this gene product] [ExTRI, GEREDB; PMID 12196528, 15663480, 16452470, 17896792]
- Ahr induces transcription of [this gene product] [ExTRI; PMID 19500377, 22394336]
- Gata3 (Trans-acting T-cell-specific transcription factor GATA-3) induces transcription of [this gene product] [ExTRI, GEREDB, PAZAR, DoRothEA confidence D; PMID 16893419, 19729201]
- Nr4a1 (Nuclear receptor subfamily 4 group A member 1) induces transcription of [this gene product] [ExTRI; PMID 14559918, 16252282]
- Phox2a (Paired mesoderm homeobox protein 2A) induces transcription of [this gene product] [ExTRI; PMID 8613746, 9798905]
- Tbx21 (T-box transcription factor TBX21) induces transcription of [this gene product] [ExTRI; PMID 24145030, 24249732]
- Thrb (Thyroid hormone receptor beta) induces transcription of [this gene product] [ExTRI; PMID 16236718, 9254907]
- Tp53 (Cellular tumor antigen p53) induces transcription of [this gene product] [ExTRI, GEREDB; PMID 16133124, 19618851]
- Ascl1 (Achaete-scute homolog 1) represses transcription of [this gene product] [GEREDB; PMID 16469766]
- Atf4 (Cyclic AMP-dependent transcription factor ATF-4) induces transcription of [this gene product] [ExTRI; PMID 16515541]
- Atf5 (Cyclic AMP-dependent transcription factor ATF-5) induces transcription of [this gene product] [ExTRI; PMID 17823250]
- Bcl6 (B-cell lymphoma 6 protein homolog) induces transcription of [this gene product] [ExTRI; PMID 19631565]
- Cebpg (CCAAT/enhancer-binding protein gamma) induces transcription of [this gene product] [ExTRI; PMID 16515541]
- Clock (Circadian locomoter output cycles protein kaput) induces transcription of [this gene product] [ExTRI; PMID 22208646]
- Elk1 (ETS domain-containing protein Elk-1) induces transcription of [this gene product] [GEREDB; PMID 16515541]
- Eno1 (Alpha-enolase) induces transcription of [this gene product] [ExTRI; PMID 20043814]
- Eomes (Eomesodermin homolog) induces transcription of [this gene product] [ExTRI; PMID 23609452]
- Esr2 (Estrogen receptor beta) induces transcription of [this gene product] [ExTRI; PMID 15935066]
- Foxn1 (Forkhead box protein N1) induces transcription of [this gene product] [ExTRI; PMID 18784308]
- Hand1 (Heart- and neural crest derivatives-expressed protein 1) induces transcription of [this gene product] [ExTRI; PMID 22323723]
- Hand2 (Heart- and neural crest derivatives-expressed protein 2) induces transcription of [this gene product] [ExTRI; PMID 19254708]
- Hmx1 (Homeobox protein HMX1) induces transcription of [this gene product] [ExTRI; PMID 23591430]
- Kat5 (Histone acetyltransferase KAT5) induces transcription of [this gene product] [ExTRI; PMID 23609452]
- Kat7 (Histone acetyltransferase KAT7) induces transcription of [this gene product] [ExTRI; PMID 23609452]
- Mta1 (Metastasis-associated protein MTA1) induces transcription of [this gene product] [ExTRI; PMID 21368136]
- Mycn (N-myc proto-oncogene protein) induces transcription of [this gene product] [GEREDB; PMID 11018298]
- Ncor2 induces transcription of [this gene product] [ExTRI; PMID 15849266]
- Neurog1 (Neurogenin-1) induces transcription of [this gene product] [GEREDB; PMID 16549779]
- Nr0b1 (Nuclear receptor subfamily 0 group B member 1) induces transcription of [this gene product] [ExTRI; PMID 16606843]
- Nr2f1 induces transcription of [this gene product] [ExTRI; PMID 24227652]
- Otp (Homeobox protein orthopedia) induces transcription of [this gene product] [GEREDB; PMID 17481897]
- Pax8 (Paired box protein Pax-8) induces transcription of [this gene product] [ExTRI; PMID 17182173]
- Phox2b (Paired mesoderm homeobox protein 2B) induces transcription of [this gene product] [ExTRI; PMID 9798905]
- Pou4f1 (POU domain, class 4, transcription factor 1) induces transcription of [this gene product] [GEREDB; PMID 15725417]
- Sall3 induces transcription of [this gene product] [ExTRI; PMID 21701790]
- Skil (Ski-like protein) induces transcription of [this gene product] [ExTRI; PMID 10849669]
- Spi1 (Transcription factor PU.1) induces transcription of [this gene product] [ExTRI; PMID 10457011]
- Ssrp1 (FACT complex subunit SSRP1) induces transcription of [this gene product] [ExTRI; PMID 14656206]
- Tbx5 (T-box transcription factor TBX5) induces transcription of [this gene product] [ExTRI; PMID 20525643]
- Tlx3 (T-cell leukemia homeobox protein 3) induces transcription of [this gene product] [ExTRI; PMID 23591430]
- Zbtb38 induces transcription of [this gene product] [GEREDB; PMID 15713629]
- Transcription factors without a cited paper, each regulates transcription of [this gene product]: Ctcf, E2f1, Hnf4a, Prdm14, Runx1, Tfap2c [PAZAR, DoRothEA confidence D]; E2f2, Gli1 [RegNetwork, TRED, DoRothEA confidence D]
- Phosphorylation at Ser19 by Calm1 [REACH; PMID 33456492]; [this gene product] [REACH; PMID 32471089]
- Phosphorylation at Ser31 by Gdnf [REACH, Sparser; PMID 24410633, 29349573, 31538765]; [this gene product] [REACH; PMID 22684282]; Uts2 [REACH; PMID 20025629]; Cdk7 [RLIMS-P; PMID 24409147]; Igf1 [Sparser; PMID 28611445]; Cntf [Sparser; PMID 30209240]; Hrh1 [Sparser; PMID 12558965]; Ngf [Sparser; PMID 26739108]; Cdk1 [KEA; PMID 17570479]; Mapk14 [KEA; PMID 17570479]
- Phosphorylation at Ser40 by [this gene product] [REACH, Sparser; PMID 17261361, 18923023, 22396106, 22684282, 32471089]; Calm1 [REACH; PMID 33456492]; Gdnf [REACH; PMID 29349573]; Nt5dc2 [REACH; PMID 32778969]; Il1b [REACH; PMID 30013513]; Ppp2r5d [NCI-PID]
- Phosphorylation at Ser62 by Gdnf [REACH, Sparser; PMID 24410633, 29349573, 31538765]; Cdk5 [Sparser; PMID 15471880, 21392500]; [this gene product] [REACH; PMID 22684282]; Uts2 [REACH; PMID 20025629]; Cdk7 [RLIMS-P; PMID 24409147]; Igf1 [Sparser; PMID 28611445]; Cntf [Sparser; PMID 30209240]; Hrh1 [Sparser; PMID 12558965]; Ngf [Sparser; PMID 26739108]

Target: Th
Identifier: P24529
Protein name: Tyrosine 3-monooxygenase